Organism: Caballeronia sordidicola. Proteins placed by automatic annotation (unreviewed entries).

Sub-pathway: menaquinol from 1,4-dihydroxy-2-naphthoate
Step 2 of 2: demethylmenaquinone methyltransferase (EC 2.1.1.163); 2-methoxy-6-polyprenyl-1,4-benzoquinol methylase (EC 2.1.1.201). Genes: ubiE (AWB64_00715, A0A158F4I2), ubiE (BSU04_00640, A0A226XB03), ubiE (PAMC26510_34635, A0A242M5K3)
  a 2-demethylmenaquinol + S-adenosyl-L-methionine = a menaquinol + S-adenosyl-L-homocysteine + H(+) [RHEA:42640]
  a 2-methoxy-6-(all-trans-polyprenyl)benzene-1,4-diol + S-adenosyl-L-methionine = a 5-methoxy-2-methyl-3-(all-trans-polyprenyl)benzene-1,4-diol + S-adenosyl-L-homocysteine + H(+) [RHEA:28286]

Pathway: menaquinone biosynthesis (quinol/quinone metabolism) in Caballeronia sordidicola.
